MapMan bin: Carbohydrate metabolism > nucleotide sugar biosynthesis > nucleotide rhamnose biosynthesis > dTDP-rhamnose synthase (NRS-ER)
Species: Eragrostis curvula
Database: MapMan bin assignment (PLAZA 5.0)
Identifier: 3.13.6.2
Parent bin: Carbohydrate metabolism > nucleotide sugar biosynthesis > nucleotide rhamnose biosynthesis

Genes assigned to this bin (1):
- EJB05_19498
